A KEGG organism pathway
Organism: Tachyglossus aculeatus (Australian echidna) (Eukaryotes > Animals > Mammals > Monotremata)
Projected from a reference pathway through KEGG orthologs, so not all of it need apply to this organism.
Only part of this genome's gene assignments is listed here.

[Interactions and regulation (reference wiring, genes placed by orthology)]
* GHRH activates GHRHR.
* SST activates SSTR1 group (SSTR1, SSTR2, SSTR3, SSTR5).
* SSTR1 group activates GNAI1/GNAI3/GNAI2.
* GNAI1/GNAI3/GNAI2 inhibits ADCY1 group (ADCY1, ADCY2, ADCY3, ADCY4, ADCY5, ADCY6, ADCY7, ADCY8, ADCY9).
* ADCY1 group activates 3',5'-Cyclic AMP.
* 3',5'-Cyclic AMP activates PRKACB/PRKACA.
* PRKACB/PRKACA activates CREB1 group (CREB1, ATF2, ATF4, CREB3, CREB3L2, CREB3L1, CREB3L4, CREB3L3, CREB5, ATF6B) by phosphorylation.
* PRKACB/PRKACA indirectly activates CACNA1S group (CACNA1S, CACNA1C, CACNA1D, CACNA1F).
* CREB1 group induces expression of POU1F1 and FOS.
* GHSR activates GNAQ/GNA11/119946744 [GNA11].
* GHSR binds MRAP2.
* GNAQ/GNA11/119946744 [GNA11] activates PLCB2 group (PLCB2, PLCB1, PLCB4, PLCB3).
* PLCB2 group activates Diacylglycerol and D-myo-Inositol 1,4,5-trisphosphate.
* Diacylglycerol activates PRKCA/PRKCB/PRKCG.
* D-myo-Inositol 1,4,5-trisphosphate activates ITPR1/ITPR2/ITPR3.
* Calcium cation activates PRKCA/PRKCB/PRKCG.
* PRKCA/PRKCB/PRKCG activates CACNA1S group.
* GHR activates JAK2.
* JAK2 activates PLCG1/PLCG2, SHC1/SHC2, STAT1/STAT3/STAT5B, IRS1/IRS4/IRS2 and PTK2.
* PLCG1/PLCG2 activates Diacylglycerol and D-myo-Inositol 1,4,5-trisphosphate.
* SHC1/SHC2 activates GRB2.
* GRB2 activates SOS1/SOS2.
* SOS1/SOS2 activates HRAS/KRAS/NRAS.
* HRAS/KRAS/NRAS activates RAF1.
* RAF1 activates MAP2K1/MAP2K2 by phosphorylation.
* MAP2K1/MAP2K2 activates MAPK3 by phosphorylation.
* MAPK3 induces expression of IGF1, JUNB, SOCS1/SOCS2/SOCS3, IGFALS, FOS and IGFBP3.
* IRS1/IRS4/IRS2 activates PIK3R1 group (PIK3R1, PIK3R2, PIK3CB, PIK3CD, PIK3CA, 119939968 [PIK3R1_2_3]).
* PIK3R1 group activates AKT1/AKT3/AKT2.
* AKT1/AKT3/AKT2 inhibits GSK3B.
* AKT1/AKT3/AKT2 indirectly activates MTOR.
* MTOR induces expression of IGF1, JUNB, SOCS1/SOCS2/SOCS3, IGFALS, FOS and IGFBP3.
* GSK3B represses expression of IGF1, JUNB, SOCS1/SOCS2/SOCS3, IGFALS, FOS and IGFBP3.
* STAT1/STAT3/STAT5B induces expression of IGF1, JUNB, SOCS1/SOCS2/SOCS3, IGFALS, FOS and IGFBP3.
* PTK2 activates BCAR1 and CRK/CRKL/119943490 [CRK].
* CRK/CRKL/119943490 [CRK] activates MAP3K1.
* MAP3K1 activates MAP2K3/MAP2K4/MAP2K6 by phosphorylation.
* MAP2K3/MAP2K4/MAP2K6 activates MAPK8/MAPK10/MAPK9 and MAPK13 group (MAPK13, MAPK14, MAPK11, MAPK12) by phosphorylation.
* BCAR1 activates MAP3K1.

[Genes]
* PIK3CB (119925316): phosphatidylinositol-4,5-bisphosphate 3-kinase catalytic subunit alpha/beta/delta [K00922; EC 2.7.1.153]
* PIK3CD (119928657): phosphatidylinositol-4,5-bisphosphate 3-kinase catalytic subunit alpha/beta/delta [K00922; EC 2.7.1.153]
* PIK3CA (119950473): phosphatidylinositol-4,5-bisphosphate 3-kinase catalytic subunit alpha/beta/delta [K00922; EC 2.7.1.153]
* PLCG1 (119931346): phosphatidylinositol phospholipase C, gamma-1 [K01116; EC 3.1.4.11]
* 119939968: phosphoinositide-3-kinase regulatory subunit alpha/beta/delta [K02649]
* PIK3R1 (119944606): phosphoinositide-3-kinase regulatory subunit alpha/beta/delta [K02649]
* PIK3R2 (119950141): phosphoinositide-3-kinase regulatory subunit alpha/beta/delta [K02649]
* PRKCA (119937530): classical protein kinase C alpha type [K02677; EC 2.7.11.13]
* HRAS (119943939): GTPase HRas [K02833]
* GSK3B (119938249): glycogen synthase kinase 3 beta [K03083; EC 2.7.11.26]
* SOS1 (119919742): son of sevenless [K03099]
* SOS2 (119936718): son of sevenless [K03099]
* SSTR1 (119936547): somatostatin receptor 1 [K04217]
* SSTR2 (119937596): somatostatin receptor 2 [K04218]
* SSTR3 (119937051): somatostatin receptor 3 [K04219]
* SSTR5 (119942672): somatostatin receptor 5 [K04221]
* GHSR (119926689): growth hormone secretagogue receptor [K04284]
* PRKACB (119927388): protein kinase A [K04345; EC 2.7.11.11]
* PRKACA (119950232): protein kinase A [K04345; EC 2.7.11.11]
* GRB2 (119921987): growth factor receptor-bound protein 2 [K04364]
* RAF1 (119950321): RAF proto-oncogene serine/threonine-protein kinase [K04366; EC 2.7.11.1]
* MAP2K1 (119946061): mitogen-activated protein kinase kinase 1 [K04368; EC 2.7.12.2]
* MAP2K2 (119949207): mitogen-activated protein kinase kinase 2 [K04369; EC 2.7.12.2]
* MAPK3 (119942057): mitogen-activated protein kinase 1/3 [K04371; EC 2.7.11.24]
* ATF4 (119937182): cyclic AMP-dependent transcription factor ATF-4 [K04374]
* FOS (119925518): proto-oncogene protein c-fos [K04379]
* MAP3K1 (119939010): mitogen-activated protein kinase kinase kinase 1 [K04416; EC 2.7.11.25]
* MAP2K4 (119923470): mitogen-activated protein kinase kinase 4 [K04430; EC 2.7.12.2]
* MAP2K3 (119941951): mitogen-activated protein kinase kinase 3 [K04432; EC 2.7.12.2]
* MAP2K6 (119937668): mitogen-activated protein kinase kinase 6 [K04433; EC 2.7.12.2]
* CRK (119939208): C-crk adapter molecule crk [K04438]
* CRKL (119942445): C-crk adapter molecule crk [K04438]
* 119943490: C-crk adapter molecule crk [K04438]
* MAPK8 (119925914): mitogen-activated protein kinase 8/9/10 (c-Jun N-terminal kinase) [K04440; EC 2.7.11.24]
* MAPK10 (119947643): mitogen-activated protein kinase 8/9/10 (c-Jun N-terminal kinase) [K04440; EC 2.7.11.24]
* MAPK9 (119949288): mitogen-activated protein kinase 8/9/10 (c-Jun N-terminal kinase) [K04440; EC 2.7.11.24]
* MAPK13 (119930896): p38 MAP kinase [K04441; EC 2.7.11.24]
* MAPK14 (119930897): p38 MAP kinase [K04441; EC 2.7.11.24]
* MAPK11 (119937134): p38 MAP kinase [K04441; EC 2.7.11.24]
* MAPK12 (119937152): p38 MAP kinase [K04441; EC 2.7.11.24]
* JAK2 (119947924): Janus kinase 2 [K04447; EC 2.7.10.2]
* ATF2 (119932164): cyclic AMP-dependent transcription factor ATF-2 [K04450]
* AKT1 (119920101): RAC serine/threonine-protein kinase [K04456; EC 2.7.11.1]
* AKT3 (119940742): RAC serine/threonine-protein kinase [K04456; EC 2.7.11.1]
* AKT2 (119945990): RAC serine/threonine-protein kinase [K04456; EC 2.7.11.1]
* EP300 (119937263): E1A/CREB-binding protein [K04498; EC 2.3.1.48]
* CREBBP (119942542): E1A/CREB-binding protein [K04498; EC 2.3.1.48]
* GHRHR (119936058): growth hormone releasing hormone receptor [K04584]
* GNAI1 (119920815): guanine nucleotide-binding protein G(i) subunit alpha [K04630]
* GNAI3 (119930569): guanine nucleotide-binding protein G(i) subunit alpha [K04630]
* GNAI2 (119950279): guanine nucleotide-binding protein G(i) subunit alpha [K04630]
* GNAQ (119947837): guanine nucleotide-binding protein G(q) subunit alpha [K04634]
* GNA11 (119919420): guanine nucleotide-binding protein subunit alpha-11 [K04635]
* 119946744: guanine nucleotide-binding protein subunit alpha-11 [K04635]
* STAT3 (119934013): signal transducer and activator of transcription 3 [K04692]
* SOCS1 (119942684): suppressor of cytokine signaling 1 [K04694]
* SOCS2 (119936601): suppressor of cytokine signaling 2 [K04695]
* SOCS3 (119922041): suppressor of cytokine signaling 3 [K04696]
* CACNA1C (119946470): voltage-dependent calcium channel L type alpha-1C [K04850]
* CACNA1D (119919957): voltage-dependent calcium channel L type alpha-1D [K04851]
* CACNA1F (119929550): voltage-dependent calcium channel L type alpha-1F [K04853]
* CACNA1S (119930412): voltage-dependent calcium channel L type alpha-1S [K04857]
* ITPR1 (119950461): inositol 1,4,5-triphosphate receptor type 1 [K04958]
* ITPR2 (119940443): inositol 1,4,5-triphosphate receptor type 2 [K04959]
* ITPR3 (119930914): inositol 1,4,5-triphosphate receptor type 3 [K04960]
* GHR (119925472): growth hormone receptor [K05080]
* SST (119930801): somatostatin [K05237]
* GHRH (119931432): growth hormone-releasing hormone [K05260]
* IGF1 (119937123): insulin-like growth factor 1 [K05459]
* PTK2 (119940442): focal adhesion kinase 1 [K05725; EC 2.7.10.2]
* BCAR1 (119934200): breast cancer anti-estrogen resistance 1 [K05726]
* PLCB2 (119920804): phosphatidylinositol phospholipase C, beta [K05858; EC 3.1.4.11]
* PLCB1 (119932112): phosphatidylinositol phospholipase C, beta [K05858; EC 3.1.4.11]
* PLCB4 (119932274): phosphatidylinositol phospholipase C, beta [K05858; EC 3.1.4.11]
* PLCB3 (119943647): phosphatidylinositol phospholipase C, beta [K05858; EC 3.1.4.11]
* PLCG2 (119934772): phosphatidylinositol phospholipase C, gamma-2 [K05859; EC 3.1.4.11]
* CREB1 (119945405): cyclic AMP-responsive element-binding protein 1 [K05870]
* SHC1 (119947308): SHC-transforming protein 1 [K06279]
* IRS4 (119929505): insulin receptor substrate 2 [K07187]
* IRS2 (119941263): insulin receptor substrate 2 [K07187]
* MTOR (119928157): serine/threonine-protein kinase mTOR [K07203; EC 2.7.11.1]
* KRAS (119948840): GTPase KRas [K07827]
* NRAS (119930533): GTPase NRas [K07828]
* ADCY1 (119940015): adenylate cyclase 1 [K08041; EC 4.6.1.1]
* ADCY2 (119948923): adenylate cyclase 2 [K08042; EC 4.6.1.1]
* ADCY3 (119949275): adenylate cyclase 3 [K08043; EC 4.6.1.1]
* ADCY4 (119920895): adenylate cyclase 4 [K08044; EC 4.6.1.1]
* ADCY5 (119932261): adenylate cyclase 5 [K08045; EC 4.6.1.1]
* ADCY6 (119933229): adenylate cyclase 6 [K08046; EC 4.6.1.1]
* ADCY7 (119934308): adenylate cyclase 7 [K08047; EC 4.6.1.1]
* ADCY8 (119940268): adenylate cyclase 8 [K08048; EC 4.6.1.1]
* ADCY9 (119942302): adenylate cyclase 9 [K08049; EC 4.6.1.1]
* JUNB (119949346): transcription factor jun-B [K09028]
* CREB5 (119944930): cyclic AMP-responsive element-binding protein 5 [K09047]
* CREB3 (119922901): cyclic AMP-responsive element-binding protein 3 [K09048]
* CREB3L2 (119933643): cyclic AMP-responsive element-binding protein 3 [K09048]
* CREB3L1 (119943363): cyclic AMP-responsive element-binding protein 3 [K09048]
* CREB3L4 (119947006): cyclic AMP-responsive element-binding protein 3 [K09048]
* CREB3L3 (119949635): cyclic AMP-responsive element-binding protein 3 [K09048]
* ATF6B (119947052): cyclic AMP-dependent transcription factor ATF-6 beta [K09049]
* POU1F1 (119945236): POU domain transcription factor, class 1 [K09363]
* IGFBP3 (119940014): insulin-like growth factor-binding protein 3 [K10138]
* STAT1 (119930545): signal transducer and activator of transcription 1 [K11220]
* STAT5B (119934114): signal transducer and activator of transcription 5B [K11224]
* IRS1 (119930544): insulin receptor substrate 1 [K16172]
* IGFALS (119942817): insulin-like growth factor-binding protein complex acid labile subunit [K17256]
* SHC2 (119950507): SHC-transforming protein 2 [K17447]
* PRKCB (119941816): classical protein kinase C beta type [K19662; EC 2.7.11.13]
* PRKCG (119933556): classical protein kinase C gamma type [K19663; EC 2.7.11.13]
* MRAP2 (119940934): melanocortin-2 receptor accessory protein 2 [K25968]

The pathway described above: Growth hormone synthesis, secretion and action - Tachyglossus aculeatus (Australian echidna)
KEGG pathway tacu04935
Class: Organismal Systems > Endocrine system
